# Ror1
Organism: Rattus norvegicus

Ligands in cell-cell communication lists:
Ptn (Pleiotrophin): listed by ConnectomeDB2025; inferred from the human pair; PMID 36178190
Wnt5a (Protein Wnt-5a): listed by ConnectomeDB2025; inferred from the human pair; PMID 18287027